# Coenzyme metabolism > chlorophyll metabolism > chlorophyll homeostasis > regulatory factor (BCM)

Organism: Zostera marina
Source: MapMan bin assignment (PLAZA 5.0)

Genes assigned to this bin (1):
- Zosma06g01290

Identifier: 7.13.3.1
Parent bin: Coenzyme metabolism > chlorophyll metabolism > chlorophyll homeostasis
